AGORA2 Ruminococcus torques L2 14: Pentose phosphate pathway
Organism: Ruminococcus torques L2 14
15 reactions and 18 genes.

reaction | equation | compartment | EC | gene rule | PMID
2-dehydro-3-deoxy-D-gluconate-6-phosphate | 2-Dehydro-3-deoxy-D-gluconate 6-phosphate ⇌ Glyceraldehyde 3-phosphate + Pyruvate | cytosol | 4.1.2.14 | 657313.3.764_1.peg | -
2-Deoxy-D-ribose-5-phosphate acetaldehyde-lyase | 2-deoxy-D-ribose 5-phosphate(2-) ⇌ Acetaldehyde + Glyceraldehyde 3-phosphate | cytosol | 4.1.2.4 | 657313.3.peg.2094 | -
Transaldolase | Glyceraldehyde 3-phosphate + Sedoheptulose 7-phosphate ⇌ D-Erythrose 4-phosphate + D-Fructose 6-phosphate | cytosol | 2.2.1.2 | 657313.3.1956_41.peg | -
Sedoheptulose 1,7-bisphosphate D-glyceraldehyde-3-phosphate-lyase | Sedoheptulose 1,7-bisphosphate ⇌ Dihydroxyacetone phosphate + D-Erythrose 4-phosphate | cytosol | 4.1.2.13 | 657313.3.peg.1243 | -
Transketolase | D-Erythrose 4-phosphate + D-xylulose 5-phosphate(2-) ⇌ D-Fructose 6-phosphate + Glyceraldehyde 3-phosphate | cytosol | 2.2.1.1 | 657313.3.1954_43.peg or 657313.3.1955_44.peg | -
Transketolase | alpha-D-Ribose 5-phosphate + D-xylulose 5-phosphate(2-) ⇌ Glyceraldehyde 3-phosphate + Sedoheptulose 7-phosphate | cytosol | 2.2.1.1 | 657313.3.1954_43.peg or 657313.3.1955_44.peg | -
ATPSedoheptulose 7-phosphate 1-phosphotransferase | ATP + Sedoheptulose 7-phosphate → ADP + H+ + Sedoheptulose 1,7-bisphosphate | cytosol | 2.7.1.11 | 657313.3.peg.1960 or 657313.3.peg.2206 or 657313.3.peg.359 | -
Phosphopentomutase | alpha-D-Ribose 1-phosphate ⇌ alpha-D-Ribose 5-phosphate | cytosol | 5.4.2.-, 5.4.2.2, 5.4.2.7 | 657313.3.peg.2235 | -
Phosphoribosylpyrophosphate Synthetase | ATP + alpha-D-Ribose 5-phosphate ⇌ AMP + H+ + 5-Phospho-alpha-D-ribose 1-diphosphate | cytosol | 2.7.6.1 | 657313.3.peg.1270 or 657313.3.peg.2581 | -
Ribose-5-Phosphate Isomerase | alpha-D-Ribose 5-phosphate ⇌ D-ribulose 5-phosphate(2-) | cytosol | 5.3.1.6 | 657313.3.peg.256 | -
Ribulose 5-Phosphate 3-Epimerase | D-ribulose 5-phosphate(2-) ⇌ D-xylulose 5-phosphate(2-) | cytosol | 5.1.3.1 | 657313.3.peg.2422 or 657313.3.peg.730 | -
D-Ribulokinase | ATP + D-ribulose → ADP + H+ + D-ribulose 5-phosphate(2-) | cytosol | 2.7.1.47 | 657313.3.peg.2483 | -
L-ribulokinase (L-ribulose) | ATP + L-Ribulose → ADP + H+ + L-Ribulose 5-phosphate | cytosol | 2.7.1.16 | 657313.3.peg.2483 | -
Xylulokinase | ATP + D-xylulose → ADP + H+ + D-xylulose 5-phosphate(2-) | cytosol | 2.7.1.17 | 657313.3.peg.3066 or 657313.3.peg.556 | -
2-Deoxy-D-Ribose 1-Phosphate 1, 5-Phosphomutase Ec:5.4.2.7 | 2-Deoxy-D-ribose 1-phosphate ⇌ 2-deoxy-D-ribose 5-phosphate(2-) | cytosol | 5.4.2.7 | 657313.3.peg.2235 | -

Genes: 657313.3.peg.2094, 657313.3.764_1.peg, 657313.3.peg.1243, 657313.3.peg.1960, 657313.3.peg.2206, 657313.3.peg.359, 657313.3.peg.2235, 657313.3.peg.1270, 657313.3.peg.2581, 657313.3.peg.2483, 657313.3.peg.2422, 657313.3.peg.730, 657313.3.peg.256, 657313.3.1956_41.peg, 657313.3.1954_43.peg, 657313.3.1955_44.peg, 657313.3.peg.3066, 657313.3.peg.556